# Lipomyces chichibuensis CBS 12929 v1.0 (Lipchi1)

Carbohydrate-active enzymes of this genome, by CAZy family (JGI protein ids).
Taxonomy ID: 1546026
Lineage: cellular organisms; Eukaryota; Opisthokonta; Fungi; Dikarya; Ascomycota; saccharomyceta; Saccharomycotina; Lipomycetes; Lipomycetales; Lipomycetaceae; Lipomyces
PMID: 38638323
Glycoside Hydrolases (GH) in 69 proteins; GlycosylTransferases (GT) in 87 proteins; Carbohydrate Esterases (CE) in 3 proteins; Auxiliary Activitys (AA) in 14 proteins; Carbohydrate-Binding Modules (CBM) in 11 proteins

GH2 (1): 442972
GH3 (1): 425398
GH5 (6): 482918; 450226; 486786; 437810; 441948; 398141
GH13 (4): 467499; 467525; 460663; 455780
GH13+GH133 (1): 466759
GH15 (1): 451421
GH16 (3): 375244; 443820; 459022
GH17 (4): 254438; 447861; 396648; 410150
GH18 (4): 373077; 472610; 452826; 460677
GH18+CBM19 (1): 442231
GH27 (1): 264160
GH31 (2): 396172; 240211
GH32 (1): 441960
GH32+CBM38 (1): 234412
GH35 (1): 383880
GH36 (1): 402724
GH37 (1): 439077
GH38 (1): 394706
GH47 (4): 394364; 416472; 479058; 440839
GH49 (1): 458359
GH63 (1): 450998
GH65 (1): 440949
GH72 (3): 486948; 454394; 437863
GH76 (4): 58248; 454627; 25203; 415715
GH81 (3): 184992; 459914; 473556
GH85 (1): 438883
GH89 (1): 460712
GH125 (1): 455826
GH132 (2): 445735; 444553
GHnc (9): 452278; 481315; 437261; 460843; 452306; 425899; 441340; 427659; 333907
GT1 (4): 24958; 142814; 459500; 444904
GT2 (9): 419332; 440369; 141670; 397619; 453119; 448185; 376575; 434893; 393891
GT3 (1): 381570
GT4 (5): 394668; 444510; 440353; 376484; 386367
GT8 (3): 446610; 419358; 434824
GT8+GT64 (1): 376143
GT15 (7): 420039; 39230; 457897; 378591; 397505; 434793; 465040
GT20 (3): 437168; 301149; 111746
GT21 (1): 451465
GT22 (4): 482886; 440363; 446857; 409308
GT24 (1): 424681
GT32 (7): 454935; 453226; 453138; 385433; 442080; 454005; 447870
GT33 (1): 436284
GT34 (6): 437001; 19726; 386581; 457839; 480906; 484127
GT35 (1): 443735
GT39 (3): 485566; 464000; 399737
GT41 (1): 426252
GT48 (1): 423427
GT50 (1): 452481
GT57 (2): 486198; 405352
GT58 (1): 438790
GT59 (1): 440846
GT62 (3): 435864; 417894; 437023
GT66 (1): 230110
GT69 (1): 446527
GT76 (1): 442429
GT90 (1): 453633
GTnc (14): 401520; 385109; 452023; 448243; 454801; 394200; 115531; 452020; 375285; 436003; 436001; 95424; 377531; 459021
GTnc+GTnc (1): 406365
CE3 (1): 461206
CE4 (1): 425104
AA1 (6): 455701; 456995; 456573; 380431; 53601; 400512
AA2 (2): 443031; 448771
AA3 (1): 454992
AA6 (3): 278865; 423860; 463027
AA9 (1): 124245
CBM18+CBM18+CBM18+AA5 (1): 421170
CBM18+CBM18+CE4 (1): 456665
CBM18+GH16 (1): 440139
CBM21 (1): 458226
CBM48 (3): 423258; 443701; 445869
CBM48+GH13 (1): 450651
CBM50 (1): 324881